Organism: Nostoc azollae 0708, genome GCF_000196515.1 (Cyanobacteriota); 4 of 10 orthologous groups of one pathway present.

- ThrA, Homoserine dehydrogenase (COG0460; EC 1.1.1.3): AAZO_RS23090 (WP_013193004.1, 429 aa)
  (1) L-homoserine + NAD(+) = L-aspartate 4-semialdehyde + NADH + H(+). (2) L-homoserine + NADP(+) = L-aspartate 4-semialdehyde + NADPH + H(+)
- MetH1, Methionine synthase I (cobalamin-dependent), methyltransferase domain (COG0646; EC 2.1.1.13): AAZO_RS07925 (WP_013190844.1, 1176 aa)
  (6S)-5-methyl-5,6,7,8-tetrahydrofolate + L-homocysteine = (6S)-5,6,7,8-tetrahydrofolate + L-methionine
- MetH2, Methionine synthase I, cobalamin-binding domain (COG1410; EC 2.1.1.13): AAZO_RS07925 (WP_013190844.1, 1176 aa)
  (6S)-5-methyl-5,6,7,8-tetrahydrofolate + L-homocysteine = (6S)-5,6,7,8-tetrahydrofolate + L-methionine
- MetK, S-adenosylmethionine synthetase (COG0192; EC 2.5.1.6): AAZO_RS06280 (WP_013190596.1, 394 aa), AAZO_RS23075 (WP_013193001.1, 424 aa)
  L-methionine + ATP + H2O = S-adenosyl-L-methionine + phosphate + diphosphate
Not found in this genome: MetA (COG1897), MetC (COG0626), MET2 (COG2021), MET17 (COG2873), MetE (COG0620), MetK2 (COG1812)

Pathway or system: Methionine biosynthesis.
